Pathway: Lipoic acid metabolism - Neisseria animalis
KEGG pathway naq00785
Organism: Neisseria animalis (Prokaryotes > Bacteria > Betaproteobacteria > Neisseria)
Projected from a reference pathway through KEGG orthologs, so not all of it need apply to this organism.
Class: Metabolism > Metabolism of cofactors and vitamins

Pyruvate oxidation, pyruvate => acetyl-CoA (module M00307, complete in this genome)
1) Pyruvate + Thiamin diphosphate => 2-(alpha-Hydroxyethyl)thiamine diphosphate. Pyruvate + Thiamin diphosphate <=> 2-(alpha-Hydroxyethyl)thiamine diphosphate + CO2 (R00014, EC 1.2.4.1). Catalysed by pyruvate dehydrogenase E1 component: aceE (D0T90_09970).
2) 2-(alpha-Hydroxyethyl)thiamine diphosphate + Enzyme N6-(lipoyl)lysine <=> [Dihydrolipoyllysine-residue acetyltransferase] S-acetyldihydrolipoyllysine + Thiamin diphosphate (R03270, EC 1.2.4.1). Catalysed by pyruvate dehydrogenase E1 component: aceE.
3) [Dihydrolipoyllysine-residue acetyltransferase] S-acetyldihydrolipoyllysine => Acetyl-CoA + Enzyme N6-(dihydrolipoyl)lysine. Acetyl-CoA + Enzyme N6-(dihydrolipoyl)lysine <=> CoA + [Dihydrolipoyllysine-residue acetyltransferase] S-acetyldihydrolipoyllysine (R02569, EC 2.3.1.12). Catalysed by pyruvate dehydrogenase E2 component (dihydrolipoyllysine-residue acetyltransferase): aceF (D0T90_09975).
Alternative to steps 1-3: Pyruvate => Acetyl-CoA. Pyruvate + CoA + NAD+ <=> Acetyl-CoA + CO2 + NADH + H+ (R00209, EC 1.2.1.104). Catalysed by pyruvate dehydrogenase E1 component: aceE; dihydrolipoyl dehydrogenase: lpdA (D0T90_02215), D0T90_08540, lpdA (D0T90_09980); pyruvate dehydrogenase E2 component (dihydrolipoyllysine-residue acetyltransferase): aceF.
4) Enzyme N6-(dihydrolipoyl)lysine <=> Enzyme N6-(lipoyl)lysine. Enzyme N6-(dihydrolipoyl)lysine + NAD+ <=> Enzyme N6-(lipoyl)lysine + NADH + H+ (R07618, EC 1.8.1.4). Catalysed by dihydrolipoyl dehydrogenase: lpdA, D0T90_08540.

Lipoic acid biosynthesis, plants and bacteria, octanoyl-ACP => dihydrolipoyl-E2/H (module M00881, complete in this genome)
1) Octanoyl-[acp] => [Lipoyl-carrier protein E2]-N6-octanoyl-L-lysine. Octanoyl-[acp] + Lipoyl-carrier protein E2 <=> [Lipoyl-carrier protein E2]-N6-octanoyl-L-lysine + Acyl-carrier protein (R12427, EC 2.3.1.181). Catalysed by lipoyl(octanoyl) transferase: lipB (D0T90_00475).
2) [Lipoyl-carrier protein E2]-N6-octanoyl-L-lysine => Enzyme N6-(dihydrolipoyl)lysine. [Lipoyl-carrier protein E2]-N6-octanoyl-L-lysine + [Fe-S] cluster scaffold protein carrying a [4Fe-4S]2+ cluster + 2 S-Adenosyl-L-methionine + 2 Reduced [2Fe-2S] ferredoxin + 8 H+ <=> Enzyme N6-(dihydrolipoyl)lysine + [Fe-S] cluster scaffold protein + 2 Hydrogen sulfide + 4 Fe2+ + 2 L-Methionine + 2 5'-Deoxyadenosine + 2 Oxidized [2Fe-2S] ferredoxin (R12423, EC 2.8.1.8). Catalysed by lipoyl synthase: lipA (D0T90_00480).
3) From the substrate of step 1: Octanoyl-[acp] => [Glycine cleavage system H]-N6-octanoyl-L-lysine. Octanoyl-[acp] + Glycine cleavage system H <=> [Glycine cleavage system H]-N6-octanoyl-L-lysine + Acyl-carrier protein (R12428, EC 2.3.1.181). Catalysed by lipoyl(octanoyl) transferase: lipB.
4) [Glycine cleavage system H]-N6-octanoyl-L-lysine => Dihydrolipoylprotein. [Glycine cleavage system H]-N6-octanoyl-L-lysine + [Fe-S] cluster scaffold protein carrying a [4Fe-4S]2+ cluster + 2 S-Adenosyl-L-methionine + 2 Reduced [2Fe-2S] ferredoxin + 8 H+ <=> Dihydrolipoylprotein + [Fe-S] cluster scaffold protein + 2 Hydrogen sulfide + 4 Fe2+ + 2 L-Methionine + 2 5'-Deoxyadenosine + 2 Oxidized [2Fe-2S] ferredoxin (R12424, EC 2.8.1.8). Catalysed by lipoyl synthase: lipA.

Glycine cleavage system (module M00621, complete in this genome)
1) Glycine + Lipoylprotein <=> [Protein]-S8-aminomethyldihydrolipoyllysine + CO2 (R03425, EC 1.4.4.2). Catalysed by glycine cleavage system P protein (glycine dehydrogenase): gcvP (D0T90_06690).
2) [Protein]-S8-aminomethyldihydrolipoyllysine + Tetrahydrofolate <=> Dihydrolipoylprotein + 5,10-Methylenetetrahydrofolate + Ammonia (R04125, EC 2.1.2.10). Catalysed by glycine cleavage system T protein (aminomethyltransferase): gcvT (D0T90_06665).
3) Dihydrolipoylprotein <=> Lipoylprotein. Dihydrolipoylprotein + NAD+ <=> Lipoylprotein + NADH + H+ (R03815, EC 1.8.1.4). Catalysed by dihydrolipoyl dehydrogenase: lpdA, D0T90_08540.
4) From the substrate of step 2: Glycine + Tetrahydrofolate => Ammonia + 5,10-Methylenetetrahydrofolate. Glycine + Tetrahydrofolate + NAD+ <=> 5,10-Methylenetetrahydrofolate + Ammonia + CO2 + NADH + H+ (R01221, EC 1.4.1.27). Catalysed by glycine cleavage system P protein (glycine dehydrogenase): gcvP; dihydrolipoyl dehydrogenase: lpdA, D0T90_08540; glycine cleavage system T protein (aminomethyltransferase): gcvT; glycine cleavage system H protein: gcvH (D0T90_06670).

Further reactions
2-Oxoglutarate + Thiamin diphosphate => 3-Carboxy-1-hydroxypropyl-ThPP. 2-Oxoglutarate + Thiamin diphosphate <=> 3-Carboxy-1-hydroxypropyl-ThPP + CO2 (R00621, EC 1.2.4.2). Catalysed by 2-oxoglutarate dehydrogenase E1 component: D0T90_02225.
3-Carboxy-1-hydroxypropyl-ThPP + Enzyme N6-(lipoyl)lysine <=> [Dihydrolipoyllysine-residue succinyltransferase] S-succinyldihydrolipoyllysine + Thiamin diphosphate (R03316, EC 1.2.4.2). Catalysed by 2-oxoglutarate dehydrogenase E1 component: D0T90_02225.
[Dihydrolipoyllysine-residue succinyltransferase] S-glutaryldihydrolipoyllysine => Enzyme N6-(dihydrolipoyl)lysine + Glutaryl-CoA. Glutaryl-CoA + Enzyme N6-(dihydrolipoyl)lysine <=> CoA + [Dihydrolipoyllysine-residue succinyltransferase] S-glutaryldihydrolipoyllysine (R02571, EC 2.3.1.61). Catalysed by 2-oxoglutarate dehydrogenase E2 component (dihydrolipoamide succinyltransferase): D0T90_02220.
[Dihydrolipoyllysine-residue succinyltransferase] S-succinyldihydrolipoyllysine => Succinyl-CoA + Enzyme N6-(dihydrolipoyl)lysine. Succinyl-CoA + Enzyme N6-(dihydrolipoyl)lysine <=> CoA + [Dihydrolipoyllysine-residue succinyltransferase] S-succinyldihydrolipoyllysine (R02570, EC 2.3.1.61). Catalysed by 2-oxoglutarate dehydrogenase E2 component (dihydrolipoamide succinyltransferase): D0T90_02220.

Modules complete in this genome
Glycine cleavage system (M00621)
Pyruvate oxidation, pyruvate => acetyl-CoA (M00307)
Lipoic acid biosynthesis, plants and bacteria, octanoyl-ACP => dihydrolipoyl-E2/H (M00881)
